DNA damage response > base excision repair (BER) > oxoguanine DNA glycosylase (OGG1)
Olea europaea, MapMan bin assignment (PLAZA 5.0)

Identifier: 14.5.2
Parent bin: DNA damage response > base excision repair (BER)

Genes assigned to this bin (1):
- Oeu032210.1
